D-ribose degradation in Lachnoclostridium phytofermentans ISDg

Class: Carbohydrate metabolism. Proteins placed by automatic annotation (unreviewed entries).

Sub-pathway: D-ribose 5-phosphate from beta-D-ribopyranose
Step 2 of 2: ribokinase (EC 2.7.1.15). Genes: rbsK (Cphy_1818, A9KSX6)
  D-ribose + ATP = D-ribose 5-phosphate + ADP + H(+) [RHEA:13697]
